Organism: Mycolicibacterium vaccae ATCC 25954. Proteins placed by automatic annotation (unreviewed entries).

Sub-pathway: CO(2) and NH(3) from urea (urease route)
Step 1 of 1: urease (EC 3.5.1.5). Genes: ureC (MVAC_27734, K0UCS6), ureB (MVAC_27729, K0UIB1), ureC (MVAC_11262, K0URY4), ureB (MVAC_09174, K0UUR9), ureC (MVAC_09169, K0UZM9), ureA (MVAC_27724, K0V117), MVAC_11267 (K0V4Z0)
  urea + 2 H2O + H(+) = hydrogencarbonate + 2 NH4(+) [RHEA:20557]

Pathway: urea degradation (nitrogen metabolism) in Mycolicibacterium vaccae ATCC 25954.
